Gluconeogenesis in Oxalicibacterium faecigallinarum

Class: Carbohydrate biosynthesis. Proteins placed by automatic annotation (unreviewed entries).

Member: pyruvate, water dikinase (EC 2.7.9.2). Genes: ppsA (GCM10008066_04850, A0A8J3AMQ2)
  pyruvate + ATP + H2O = phosphoenolpyruvate + AMP + phosphate + 2 H(+) [RHEA:11364]
Member: glucose-6-phosphate isomerase (EC 5.3.1.9). Genes: pgi (GCM10008066_11740, A0A8J3AXB9)
  alpha-D-glucose 6-phosphate = beta-D-fructose 6-phosphate [RHEA:11816]
Member: triose-phosphate isomerase (EC 5.3.1.1). Genes: tpiA (GCM10008066_09140, A0A8J3APD4)
  D-glyceraldehyde 3-phosphate = dihydroxyacetone phosphate [RHEA:18585]
